A KEGG organism pathway
Organism: Mycobacteroides sp. PCS013
Projected from a reference pathway through KEGG orthologs, so not all of it need apply to this organism.
Only part of this genome's gene assignments is listed here.

[Reaction sequence 1 (genes listed for only part of it)]
Step 1: Xanthine => Urate. Reaction R02103 or R02107.
Step 2: Urate => 5-Hydroxyisourate. Urate + Oxygen + H2O <=> 5-Hydroxyisourate + Hydrogen peroxide (R02106, EC 1.7.3.3). Catalysed by urate oxidase: pucL (RHO23_10000).
Step 3: 5-Hydroxyisourate => 5-Hydroxy-2-oxo-4-ureido-2,5-dihydro-1H-imidazole-5-carboxylate. Reaction R06601.
Step 4: 5-Hydroxy-2-oxo-4-ureido-2,5-dihydro-1H-imidazole-5-carboxylate => (S)-Allantoin. Reaction R06604.
Step 5: (S)-Allantoin <=> Allantoate. (S)-Allantoin + H2O <=> Allantoate (R02425, EC 3.5.2.5). Catalysed by allantoinase: puuE (RHO23_10030).
Step 6: Allantoate <=> Urea. Allantoate + H2O <=> (S)-Ureidoglycolate + Urea (R02422, EC 3.5.3.4). Catalysed by allantoicase: alc (RHO23_10055).

[Further reactions]
- 5-Phospho-alpha-D-ribose 1-diphosphate + L-Glutamine => 5-Phosphoribosylamine. 5-Phosphoribosylamine + Diphosphate + L-Glutamate <=> L-Glutamine + 5-Phospho-alpha-D-ribose 1-diphosphate + H2O (R01072, EC 2.4.2.14). Catalysed by amidophosphoribosyltransferase: purF (RHO23_24525).
- 5'-Phosphoribosyl-N-formylglycinamide => 2-(Formamido)-N1-(5'-phosphoribosyl)acetamidine. ATP + 5'-Phosphoribosyl-N-formylglycinamide + L-Glutamine + H2O <=> ADP + Orthophosphate + 2-(Formamido)-N1-(5'-phosphoribosyl)acetamidine + L-Glutamate (R04463, EC 6.3.5.3). Catalysed by phosphoribosylformylglycinamidine synthase subunit PurL: purL (RHO23_24500).
- 2-(Formamido)-N1-(5'-phosphoribosyl)acetamidine => Aminoimidazole ribotide. ATP + 2-(Formamido)-N1-(5'-phosphoribosyl)acetamidine <=> ADP + Orthophosphate + Aminoimidazole ribotide (R04208, EC 6.3.3.1). Catalysed by phosphoribosylformylglycinamidine cyclo-ligase: purM (RHO23_24590).
- 1-(5'-Phosphoribosyl)-5-amino-4-imidazolecarboxamide => 1-(5'-Phosphoribosyl)-5-formamido-4-imidazolecarboxamide. 10-Formyltetrahydrofolate + 1-(5'-Phosphoribosyl)-5-amino-4-imidazolecarboxamide <=> Tetrahydrofolate + 1-(5'-Phosphoribosyl)-5-formamido-4-imidazolecarboxamide (R04560, EC 2.1.2.3). Catalysed by phosphoribosylaminoimidazolecarboxamide formyltransferase / IMP cyclohydrolase: purH (RHO23_01180).
- 1-(5'-Phosphoribosyl)-5-formamido-4-imidazolecarboxamide <=> IMP. IMP + H2O <=> 1-(5'-Phosphoribosyl)-5-formamido-4-imidazolecarboxamide (R01127, EC 3.5.4.10). Catalysed by phosphoribosylaminoimidazolecarboxamide formyltransferase / IMP cyclohydrolase: purH.
- Xanthosine 5'-phosphate => GMP. ATP + Xanthosine 5'-phosphate + Ammonia <=> AMP + Diphosphate + GMP (R01230, EC 6.3.5.2). Catalysed by GMP synthase (glutamine-hydrolysing): guaA (RHO23_15070).
- Xanthosine 5'-phosphate => GMP. ATP + Xanthosine 5'-phosphate + L-Glutamine + H2O <=> AMP + Diphosphate + GMP + L-Glutamate (R01231, EC 6.3.5.2). Catalysed by GMP synthase (glutamine-hydrolysing): guaA.
- Hypoxanthine => IMP. IMP + Diphosphate <=> Hypoxanthine + 5-Phospho-alpha-D-ribose 1-diphosphate (R01132, EC 2.4.2.8). Catalysed by hypoxanthine phosphoribosyltransferase: hpt (RHO23_23435).
- Xanthine => Xanthosine 5'-phosphate. Xanthosine 5'-phosphate + Diphosphate <=> Xanthine + 5-Phospho-alpha-D-ribose 1-diphosphate (R02142, EC 2.4.2.8). Catalysed by hypoxanthine phosphoribosyltransferase: hpt.
- Guanine => GMP. GMP + Diphosphate <=> Guanine + 5-Phospho-alpha-D-ribose 1-diphosphate (R01229, EC 2.4.2.8). Catalysed by hypoxanthine phosphoribosyltransferase: hpt.
- alpha-D-Ribose 1-phosphate <=> D-Ribose 5-phosphate (R01057, EC 5.4.2.2). Catalysed by phosphoglucomutase: pgm (RHO23_12895).
- Sulfate => Adenylyl sulfate. ATP + Sulfate <=> Diphosphate + Adenylyl sulfate (R00529, EC 2.7.7.4). Catalysed by bifunctional enzyme CysN/CysC: cysC (RHO23_03640), cysC (RHO23_17700); sulfate adenylyltransferase subunit 2: cysD (RHO23_03645), cysD (RHO23_04265), cysD (RHO23_17695).
- Adenylyl sulfate => 3'-Phosphoadenylyl sulfate. ATP + Adenylyl sulfate <=> ADP + 3'-Phosphoadenylyl sulfate (R00509, EC 2.7.1.25). Catalysed by bifunctional enzyme CysN/CysC: cysC.

This pathway is Purine metabolism - Mycobacteroides sp. PCS013.
KEGG pathway myy00230
Class: Metabolism > Nucleotide metabolism

[Modules complete in this genome]
- De novo purine biosynthesis, PRPP + glutamine => IMP (M00048)
